Organism: Eragrostis curvula
Source: MapMan bin assignment (PLAZA 5.0)

Genes assigned to this bin (2):
- EJB05_32016
- EJB05_56529

MapMan bin: Photosynthesis > photophosphorylation > linear electron flow > ferredoxin-NADP reductase (FNR) activity > FNR-regulatory protein (LIR1)
Identifier: 1.1.5.2.3
Parent bin: Photosynthesis > photophosphorylation > linear electron flow > ferredoxin-NADP reductase (FNR) activity
